Organism: Pseudokineococcus lusitanus. Proteins placed by automatic annotation (unreviewed entries).

Sub-pathway: heme O from protoheme
Step 1 of 1: heme o synthase (EC 2.5.1.141). Genes: ctaB (EDC03_0054, A0A3N1HST1)
  heme b + (2E,6E)-farnesyl diphosphate + H2O = Fe(II)-heme o + diphosphate [RHEA:28070]

Pathway: heme O biosynthesis (porphyrin-containing compound metabolism) in Pseudokineococcus lusitanus.
